# Amino acid metabolism > biosynthesis > shikimate family > shikimate pathway > chorismate synthase

Organism: Brachypodium distachyon
Source: MapMan bin assignment (PLAZA 5.0)

Genes assigned to this bin (1):
- LOC100832184 (chorismate synthase 2, chloroplastic)

Identifier: 4.1.5.1.6
Parent bin: Amino acid metabolism > biosynthesis > shikimate family > shikimate pathway
